L-histidine biosynthesis in Pontixanthobacter luteolus

Class: Amino-acid biosynthesis. Proteins placed by automatic annotation (unreviewed entries).

Sub-pathway: L-histidine from 5-phospho-alpha-D-ribose 1-diphosphate
Step 1 of 9: ATP phosphoribosyltransferase (EC 2.4.2.17). Genes: hisG (GRI43_06555, A0A6I4UZN4)
  1-(5-phospho-beta-D-ribosyl)-ATP + diphosphate = 5-phospho-alpha-D-ribose 1-diphosphate + ATP [RHEA:18473]
Step 2 of 9: phosphoribosyl-ATP diphosphatase (EC 3.6.1.31). Genes: hisE (GRI43_00675, A0A6I4UYL7)
  1-(5-phospho-beta-D-ribosyl)-ATP + H2O = 1-(5-phospho-beta-D-ribosyl)-5'-AMP + diphosphate + H(+) [RHEA:22828]
Step 3 of 9: phosphoribosyl-AMP cyclohydrolase (EC 3.5.4.19); phosphoribosyl-ATP diphosphatase (EC 3.6.1.31). Genes: hisI (GRI43_04595, A0A6I4V2R2)
  1-(5-phospho-beta-D-ribosyl)-5'-AMP + H2O = 1-(5-phospho-beta-D-ribosyl)-5-[(5-phospho-beta-D-ribosylamino)methylideneamino]imidazole-4-carboxamide [RHEA:20049]
  1-(5-phospho-beta-D-ribosyl)-ATP + H2O = 1-(5-phospho-beta-D-ribosyl)-5'-AMP + diphosphate + H(+) [RHEA:22828]
Step 4 of 9: 1-(5-phosphoribosyl)-5-[(5-phosphoribosylamino)methylideneamino]imidazole-4-carboxamide isomerase (EC 5.3.1.16). Genes: hisA (GRI43_00660, A0A6I4UWH2)
  1-(5-phospho-beta-D-ribosyl)-5-[(5-phospho-beta-D-ribosylamino)methylideneamino]imidazole-4-carboxamide = 5-[(5-phospho-1-deoxy-D-ribulos-1-ylimino)methylamino]-1-(5-phospho-beta-D-ribosyl)imidazole-4-carboxamide [RHEA:15469]
Step 5 of 9: imidazole glycerol-phosphate synthase (EC 4.3.2.10). Genes: hisF (GRI43_00665, A0A6I4V0H4)
  5-[(5-phospho-1-deoxy-D-ribulos-1-ylimino)methylamino]-1-(5-phospho-beta-D-ribosyl)imidazole-4-carboxamide + L-glutamine = D-erythro-1-(imidazol-4-yl)glycerol 3-phosphate + 5-amino-1-(5-phospho-beta-D-ribosyl)imidazole-4-carboxamide + L-glutamate + H(+) [RHEA:24793]
Step 5 of 9: imidazole glycerol-phosphate synthase (EC 4.3.2.10); glutaminase (EC 3.5.1.2). Genes: hisH (GRI43_00655, A0A6I4V1T5)
  5-[(5-phospho-1-deoxy-D-ribulos-1-ylimino)methylamino]-1-(5-phospho-beta-D-ribosyl)imidazole-4-carboxamide + L-glutamine = D-erythro-1-(imidazol-4-yl)glycerol 3-phosphate + 5-amino-1-(5-phospho-beta-D-ribosyl)imidazole-4-carboxamide + L-glutamate + H(+) [RHEA:24793]
  L-glutamine + H2O = L-glutamate + NH4(+) [RHEA:15889]
Step 6 of 9: imidazoleglycerol-phosphate dehydratase (EC 4.2.1.19). Genes: hisB (GRI43_00650, A0A6I4UYA4)
  D-erythro-1-(imidazol-4-yl)glycerol 3-phosphate = 3-(imidazol-4-yl)-2-oxopropyl phosphate + H2O [RHEA:11040]
Step 7 of 9: histidinol-phosphate transaminase (EC 2.6.1.9). Genes: hisC (GRI43_13265, A0A6I4V232)
  L-histidinol phosphate + 2-oxoglutarate = 3-(imidazol-4-yl)-2-oxopropyl phosphate + L-glutamate [RHEA:23744]
Step 9 of 9: histidinol dehydrogenase (EC 1.1.1.23). Genes: hisD (GRI43_06560, A0A6I4UYK3)
  L-histidinol + 2 NAD(+) + H2O = L-histidine + 2 NADH + 3 H(+) [RHEA:20641]
